Organism: Ostreococcus lucimarinus
Source: OlucimarinusCyc enzyme list, placed on PMN pathways by enzyme name (computationally predicted pathway/genome database)

Reaction steps:
1. 5-phospho-α-D-ribose 1-diphosphate + L-glutamine + H2O => 5-phospho-β-D-ribosylamine + diphosphate + L-glutamate (EC 2.4.2.14)
   enzyme: amidophosphoribosyltransferase, encoded by FGENESH1_PM.C_CHR_120004
2. 5-phospho-β-D-ribosylamine + ATP + glycine => H+ + ADP + phosphate + N1-(5-phospho-β-D-ribosyl)glycinamide (EC 6.3.4.13)
   no enzyme is linked to this step in the database
3. an N10-formyltetrahydrofolate + N1-(5-phospho-β-D-ribosyl)glycinamide => a tetrahydrofolate + N2-formyl-N1-(5-phospho-β-D-ribosyl)glycinamide + H+ (EC 2.1.2.2)
   enzyme: phosphoribosylglycinamide formyltransferase, encoded by GWEUK.6.409.1
4. ATP + N2-formyl-N1-(5-phospho-β-D-ribosyl)glycinamide + L-glutamine + H2O => H+ + L-glutamate + ADP + phosphate + 2-(formamido)-N1-(5-phospho-β-D-ribosyl)acetamidine (EC 6.3.5.3)
   enzyme: phosphoribosylformylglycinamide synthetase, encoded by E_GWEUK.6.76.1
5. ATP + 2-(formamido)-N1-(5-phospho-β-D-ribosyl)acetamidine => H+ + ADP + phosphate + 5-amino-1-(5-phospho-β-D-ribosyl)imidazole (EC 6.3.3.1)
   enzyme: phosphoribosylformylglycinamide cyclo-ligase, encoded by FGENESH1_PG.C_CHR_21000100, FGENESH1_PG.C_CHR_13000136

Genes (5): FGENESH1_PM.C_CHR_120004, GWEUK.6.409.1, E_GWEUK.6.76.1, FGENESH1_PG.C_CHR_21000100, FGENESH1_PG.C_CHR_13000136

The pathway described above is: 5-aminoimidazole ribonucleotide biosynthesis I

Identifier: PWY-6121
Pathway class: 5-Aminoimidazole Ribonucleotide Biosynthesis
Part of: superpathway of purine nucleotides de novo biosynthesis I
Linked pathways: glycine -> glycine biosynthesis I; 5-amino-1-(5-phospho-β-D-ribosyl)imidazole -> inosine-5'-phosphate biosynthesis I
Evidence in the reference record: experimental

Summary (from the reference record of this pathway):
5-amino-1-(5-phospho-β-D-ribosyl)imidazole (AIR) is a key intermediate in the biosynthesis of purine nocleotides and thiamine. It is synthesized from 5-phospho-α-D-ribose 1-diphosphate (PRPP) in 5 steps, catalyzed by the enzymes amidophosphoribosyl transferase, phosphoribosylamine-glycine ligase, phosphoribosylglycinamide formyltransferase, phosphoribosylformylglycinamide synthetase and phosphoribosylformylglycinamide cyclo-ligase. The pathway is highly conserved among organisms, but its regulation and the organization of the genes encoding the enzymes vary. Regulation of the pathway has been well studied in microbes such as Escherichia coli, Bacillus subtilis and Saccharomyces cerevisiae, but little is known about its regulation in higher eukaryotes [PMID 8938402]. Some organisms, such as the mycoplasmas, do not biosynthesize purine and pyrimidine bases de novo and must rely on salvage pathways [PMID 11737647].
